Organism: Eucalyptus grandis
Source: MapMan bin assignment (PLAZA 5.0)

Genes assigned to this bin (2):
- LOC104425009 (shaggy-related protein kinase eta)
- LOC104441377 (shaggy-related protein kinase eta)

MapMan bin: Phytohormone action > brassinosteroid > perception and signal transduction > protein kinase (BIN2)
Identifier: 11.3.2.3
Parent bin: Phytohormone action > brassinosteroid > perception and signal transduction
